Pathway: Exopolysaccharide biosynthesis - Chlorobium limicola
KEGG pathway cli00543
Organism: Chlorobium limicola (Prokaryotes > Bacteria > Chlorobiota > Chlorobium)
Projected from a reference pathway through KEGG orthologs, so not all of it need apply to this organism.
Class: Metabolism > Glycan biosynthesis and metabolism

## Genes
Clim_0279: glycosyl transferase group 1 [K16703; EC 2.4.-.-]
Clim_1905: glycosyl transferase family 4 [K02851; EC 2.7.8.33, 2.7.8.35]
Clim_1845: serine acetyltransferase-like protein [K00640; EC 2.3.1.30]
Clim_1841: transferase hexapeptide repeat containing protein [K00640; EC 2.3.1.30]
Clim_0880: serine O-acetyltransferase [K00640; EC 2.3.1.30]
